Protein homeostasis > ubiquitin-proteasome system > ubiquitin-fold protein conjugation > Cullin-based ubiquitylation complexes > CUL4-DDB1 E3 ubiquitin ligase complexes > substrate adaptor activities > COP1-SPA substrate adaptor subcomplex
Utricularia gibba, MapMan bin assignment (PLAZA 5.0)

Identifier: 19.2.2.8.3.4.4
Parent bin: Protein homeostasis > ubiquitin-proteasome system > ubiquitin-fold protein conjugation > Cullin-based ubiquitylation complexes > CUL4-DDB1 E3 ubiquitin ligase complexes > substrate adaptor activities
Child terms with annotated genes: Protein homeostasis > ubiquitin-proteasome system > ubiquitin-fold protein conjugation > Cullin-based ubiquitylation complexes > CUL4-DDB1 E3 ubiquitin ligase complexes > substrate adaptor activities > COP1-SPA substrate adaptor subcomplex > component COP1 (3); Protein homeostasis > ubiquitin-proteasome system > ubiquitin-fold protein conjugation > Cullin-based ubiquitylation complexes > CUL4-DDB1 E3 ubiquitin ligase complexes > substrate adaptor activities > COP1-SPA substrate adaptor subcomplex > regulator component SPA (2)

Protein homeostasis > ubiquitin-proteasome system > ubiquitin-fold protein conjugation > Cullin-based ubiquitylation complexes > CUL4-DDB1 E3 ubiquitin ligase complexes > substrate adaptor activities > COP1-SPA substrate adaptor subcomplex > component COP1 (3):
unitig_62.g23232 unitig_62.g23507 unitig_744.g24516

Protein homeostasis > ubiquitin-proteasome system > ubiquitin-fold protein conjugation > Cullin-based ubiquitylation complexes > CUL4-DDB1 E3 ubiquitin ligase complexes > substrate adaptor activities > COP1-SPA substrate adaptor subcomplex > regulator component SPA (2):
unitig_699.g19229, unitig_749.g13526
